A KEGG organism pathway
Organism: Avibacterium paragallinarum (Prokaryotes > Bacteria > other Gammaproteobacteria > Avibacterium)
Projected from a reference pathway through KEGG orthologs, so not all of it need apply to this organism.

## Reaction sequence 1
(1) L-Glutamate => L-Glutamyl-tRNA(Glu). tRNA(Glu) + L-Glutamate + ATP <=> L-Glutamyl-tRNA(Glu) + Diphosphate + AMP (R05578, EC 6.1.1.17). Catalysed by glutamyl-tRNA synthetase: EIA51_02470.
(2) L-Glutamyl-tRNA(Glu) => (S)-4-Amino-5-oxopentanoate. L-Glutamyl-tRNA(Glu) + NADPH + H+ <=> (S)-4-Amino-5-oxopentanoate + tRNA(Glu) + NADP+ (R04109, EC 1.2.1.70). Catalysed by glutamyl-tRNA reductase: EIA51_05695.
(3) (S)-4-Amino-5-oxopentanoate => 5-Aminolevulinate. 5-Aminolevulinate <=> (S)-4-Amino-5-oxopentanoate (R02272, EC 5.4.3.8). Catalysed by glutamate-1-semialdehyde 2,1-aminomutase: hemL (EIA51_04055).
(4) 5-Aminolevulinate => Porphobilinogen. 2 5-Aminolevulinate <=> Porphobilinogen + 2 H2O (R00036, EC 4.2.1.24). Catalysed by porphobilinogen synthase: hemB (EIA51_02755).
(5) Porphobilinogen => Hydroxymethylbilane. 4 Porphobilinogen + H2O <=> Hydroxymethylbilane + 4 Ammonia (R00084, EC 2.5.1.61). Catalysed by hydroxymethylbilane synthase: EIA51_11190.
(6) Hydroxymethylbilane => Uroporphyrinogen III. Hydroxymethylbilane <=> Uroporphyrinogen III + H2O (R03165, EC 4.2.1.75). Catalysed by uroporphyrinogen-III synthase: EIA51_11185.
(7) Uroporphyrinogen III => Coproporphyrinogen III. Uroporphyrinogen III <=> Coproporphyrinogen III + 4 CO2 (R03197, EC 4.1.1.37). Catalysed by uroporphyrinogen decarboxylase: EIA51_00910.
(8) Coproporphyrinogen III => Protoporphyrinogen IX. Coproporphyrinogen III + 2 S-Adenosyl-L-methionine <=> Protoporphyrinogen IX + 2 CO2 + 2 L-Methionine + 2 5'-Deoxyadenosine (R06895, EC 1.3.98.3). Catalysed by oxygen-independent coproporphyrinogen III oxidase: hemN (EIA51_01155).
(9) Protoporphyrinogen IX => Protoporphyrin. Protoporphyrinogen IX + 3 Quinone <=> Protoporphyrin + 3 Hydroquinone (R09489, EC 1.3.5.3). Catalysed by menaquinone-dependent protoporphyrinogen oxidase: EIA51_10175.
(10) Protoporphyrin => Heme. Protoporphyrin + Fe2+ <=> Heme + 2 H+ (R00310, EC 4.98.1.1). Catalysed by protoporphyrin/coproporphyrin ferrochelatase: EIA51_06745.

## Further reactions
* Uroporphyrinogen III => Precorrin 2. 2 S-Adenosyl-L-methionine + Uroporphyrinogen III <=> 2 S-Adenosyl-L-homocysteine + Precorrin 2 (R03194, EC 2.1.1.107). Catalysed by uroporphyrin-III C-methyltransferase: EIA51_11180.
* Coproporphyrin III => Fe-coproporphyrin III. Fe-coproporphyrin III + 2 H+ <=> Coproporphyrin III + Fe2+ (R11329, EC 4.99.1.9). Catalysed by protoporphyrin/coproporphyrin ferrochelatase: EIA51_06745.
* Uroporphyrinogen I => Coproporphyrinogen I. Uroporphyrinogen I <=> Coproporphyrinogen I + 4 CO2 (R04972, EC 4.1.1.37). Catalysed by uroporphyrinogen decarboxylase: EIA51_00910.
* Heme => Biliverdin-IX-delta + Fe2+. Heme + 3 Reduced acceptor + 3 Oxygen <=> Biliverdin-IX-delta + CO + Fe2+ + 3 Acceptor + 3 H2O (R11816, EC 1.14.99.58). Catalysed by heme oxygenase (biliverdin-IX-beta and delta-forming): hutZ (EIA51_02985).
* Heme => Biliverdin-IX-beta + Fe2+. Heme + 3 Reduced acceptor + 3 Oxygen <=> Biliverdin-IX-beta + CO + Fe2+ + 3 Acceptor + 3 H2O (R11817, EC 1.14.99.58). Catalysed by heme oxygenase (biliverdin-IX-beta and delta-forming): hutZ.

This pathway is Porphyrin metabolism - Avibacterium paragallinarum.
KEGG pathway apag00860
Class: Metabolism > Metabolism of cofactors and vitamins

## Modules complete in this genome
* Heme biosynthesis, plants and bacteria, glutamate => heme (M00121)
